Organism: Campylobacter geochelonis. Proteins placed by automatic annotation (unreviewed entries).

Other members. Genes: ERS672216_00677 (A0A128EDI8)

Pathway: sulfite reduction (sulfur metabolism) in Campylobacter geochelonis.
